Organism: Baekduia soli. Proteins placed by automatic annotation (unreviewed entries).

Sub-pathway: L-seryl-tRNA(Sec) from L-serine and tRNA(Sec)
Step 1 of 1: serine--tRNA ligase (EC 6.1.1.11). Genes: serS (FSW04_06215, A0A5B8U2I7)
  tRNA(Sec) + L-serine + ATP = L-seryl-tRNA(Sec) + AMP + diphosphate + H(+) [RHEA:42580]
  tRNA(Ser) + L-serine + ATP = L-seryl-tRNA(Ser) + AMP + diphosphate + H(+) [RHEA:12292]

Pathway: selenocysteinyl-tRNA(Sec) biosynthesis (aminoacyl-trna biosynthesis) in Baekduia soli.
